Styrene degradation - Pseudomonas kribbensis
KEGG pathway pke00643
Organism: Pseudomonas kribbensis (Prokaryotes > Bacteria > other Gammaproteobacteria > Pseudomonas)
Projected from a reference pathway through KEGG orthologs, so not all of it need apply to this organism.
Only part of this genome's gene assignments is listed here.
Class: Metabolism > Xenobiotics biodegradation and metabolism

[Reactions]
- Homogentisate => 4-Maleylacetoacetate. Homogentisate + Oxygen <=> 4-Maleylacetoacetate (R02519, EC 1.13.11.5). Catalysed by homogentisate 1,2-dioxygenase: DLD99_04950.
- 4-Maleylacetoacetate <=> 4-Fumarylacetoacetate (R03181, EC 5.2.1.2). Catalysed by maleylacetoacetate isomerase: maiA (DLD99_04960).
- 4-Fumarylacetoacetate => Fumarate + Acetoacetate. Acetoacetate + Fumarate <=> 4-Fumarylacetoacetate + H2O (R01364, EC 3.7.1.2). Catalysed by fumarylacetoacetase: fahA (DLD99_04955).
- Acrylic acid => Propenoyl-CoA. Acetyl-CoA + Acrylic acid <=> Acetate + Propenoyl-CoA (R05509, EC 2.8.3.12). Catalysed by glutaconate CoA-transferase, subunit A: DLD99_07080; glutaconate CoA-transferase, subunit B: DLD99_07085.
- Acrylamide => Acrylic acid. Acrylic acid + Ammonia <=> Acrylamide + H2O (R05551, EC 3.5.1.4). Catalysed by amidase: DLD99_16465, DLD99_17680, DLD99_21720, DLD99_24190.
- Phenylacetaldehyde => Phenylacetic acid. Phenylacetaldehyde + NAD+ + H2O <=> Phenylacetic acid + NADH + H+ (R02536, EC 1.2.1.39). Catalysed by phenylacetaldehyde dehydrogenase: DLD99_19490.
- 2-Phenylacetamide => Phenylacetic acid. 2-Phenylacetamide + H2O <=> Phenylacetic acid + Ammonia (R02540, EC 3.5.1.4). Catalysed by amidase: DLD99_16465, DLD99_17680, DLD99_21720, DLD99_24190.
- Phenylacetonitrile => Phenylacetic acid. Phenylacetonitrile + 2 H2O <=> Phenylacetic acid + Ammonia (R07855, EC 3.5.5.1). Catalysed by nitrilase: DLD99_13535.
